LPS lipid A biosynthesis in Streptomyces fodineus

Class: Bacterial outer membrane biogenesis. Proteins placed by automatic annotation (unreviewed entries).

Member: glucosamine-1-phosphate N-acetyltransferase (EC 2.3.1.157); UDP-N-acetylglucosamine diphosphorylase (EC 2.7.7.23). Genes: glmU (BFF78_24700, A0A1D7YEB4)
  alpha-D-glucosamine 1-phosphate + acetyl-CoA = N-acetyl-alpha-D-glucosamine 1-phosphate + CoA + H(+) [RHEA:13725]
  N-acetyl-alpha-D-glucosamine 1-phosphate + UTP + H(+) = UDP-N-acetyl-alpha-D-glucosamine + diphosphate [RHEA:13509]
